One subsystem of EMBL GEMs Methyloceanibacter caenitepidi Gela4, a genome-scale metabolic model of Methyloceanibacter caenitepidi Gela4: 39 reactions and 30 genes.
The model file names no subsystems; reactions are grouped by the subsystem or pathway that their identifiers have in BiGG, VMH, KEGG or MetaCyc, so a group may be only a fragment of its pathway.

1. Calcium (Ca+2) transport out via proton antiport (periplasm)
   Calcium [cytosol] + H+ [periplasm] → H+ [cytosol] + Calcium [periplasm]
   Genes: WP_045366273.1

2. Calcium / sodium antiporter (1:1)
   Calcium [cytosol] + Sodium [periplasm] ⇌ Sodium [cytosol] + Calcium [periplasm]
   Genes: WP_045366425.1 or WP_052464356.1

3. Chloride transport out via proton antiport (2:1) (periplasm)
   H+ [cytosol] + 2 Chloride [periplasm] → 2 Chloride [cytosol] + H+ [periplasm]
   Genes: WP_045368540.1

4. Cuprous Oxidase (Cu+1), EC 1.16.3
   4 Cu+ + 4 H+ + O2 → 4 Cu2+ + 2 H2O  (periplasm)
   Genes: WP_045370385.1

5. Copper transport in via permease (no H+)
   Cu2+ [periplasm] → Cu2+ [cytosol]

6. Copper (Cu+2) ABC transporter (periplasm), EC 3.6.3.4
   ATP [cytosol] + Cu2+ [cytosol] + H2O [cytosol] → ADP [cytosol] + H+ [cytosol] + Phosphate [cytosol] + Cu2+ [periplasm]
   Genes: WP_082025643.1

7. FMNH2-dependent monooxygenase (methanesulfonate), EC 1.14.14.5
   Reduced FMN + Methanesulfonate + O2 → Formaldehyde + FMN + H+ + H2O + Sulfite  (cytosol)

8. Fe-enterobactin transport via ABC system (periplasm), EC 3.6.3.34
   ATP [cytosol] + H2O [cytosol] + Fe-enterobactin [periplasm] → ADP [cytosol] + Fe-enterobactin [cytosol] + H+ [cytosol] + Phosphate [cytosol]

9. Fe-enterobactin reduction (Fe(III)-unloading)
   FADH2 + 2 Fe-enterobactin → 2 Enterochelin + FAD + 2 Fe2+ + 2 H+  (cytosol)

10. Iron (Fe+2) transport out via proton antiport (periplasm)
   Fe2+ [cytosol] + H+ [periplasm] → H+ [cytosol] + Fe2+ [periplasm]
   Genes: WP_045370080.1

11. Iron (II) transport via ABC system (periplasm)
   ATP [cytosol] + H2O [cytosol] + Fe2+ [periplasm] → ADP [cytosol] + Fe2+ [cytosol] + H+ [cytosol] + Phosphate [cytosol]
   Genes: WP_045366926.1

12. Ferroxidase, EC 1.16.3.1
   4 Fe2+ + 4 H+ + O2 → 4 Fe3+ + 2 H2O  (periplasm)
   Genes: WP_045370385.1

13. Iron (III) transport via ABC system (periplasm to cytoplasm), EC 3.6.3.30
   ATP [cytosol] + H2O [cytosol] + Fe3+ [periplasm] → ADP [cytosol] + Fe3+ [cytosol] + H+ [cytosol] + Phosphate [cytosol]
   Genes: WP_045366005.1 and WP_045366009.1 and WP_045366751.1

14. Enterochelin transport (secretion periplasm)
   Enterochelin [periplasm] + H+ [periplasm] → H+ [cytosol] + Enterochelin [extracellular space]
   Genes: WP_045366733.1

15. Magnesium (+2) transport in via diffusion
   Magnesium [periplasm] → Magnesium [cytosol]
   Genes: WP_052464592.1

16. Magnesium (Mg+2) ABC transporter (ubtake, periplasm), EC 3.6.3.2
   ATP [cytosol] + H2O [cytosol] + Magnesium [periplasm] → ADP [cytosol] + H+ [cytosol] + Magnesium [cytosol] + Phosphate [cytosol]
   Genes: WP_045367449.1 or WP_045368893.1

17. Manganese (Mn+2) transport out via proton antiport (periplasm)
   Mn2+ [cytosol] + H+ [periplasm] → H+ [cytosol] + Mn2+ [periplasm]
   Genes: WP_045364661.1 or WP_045370080.1

18. Molybdate transport via ABC system (periplasm), EC 3.6.3.29
   ATP [cytosol] + H2O [cytosol] + Molybdate [periplasm] → ADP [cytosol] + H+ [cytosol] + Molybdate [cytosol] + Phosphate [cytosol]
   Genes: (WP_045365725.1 and WP_045365728.1 and WP_045365731.1) or (WP_045365552.1 and WP_045365555.1 and WP_045365558.1 and WP_045365560.1)

19. Sodium transport out via proton antiport (cytoplasm to periplasm)
   Sodium [cytosol] + H+ [periplasm] → H+ [cytosol] + Sodium [periplasm]
   Genes: WP_045366273.1

20. Ammonia reversible transport (periplasm)
   Ammonium [periplasm] ⇌ Ammonium [cytosol]
   Genes: WP_045369218.1 (can also be spontaneous)

21. O2 transport via diffusion (periplasm)
   O2 [periplasm] ⇌ O2 [cytosol]
   Genes: none (spontaneous)

22. Phosphate reversible transport via symport (periplasm)
   H+ [periplasm] + Phosphate [periplasm] ⇌ H+ [cytosol] + Phosphate [cytosol]

23. Salmochelin S4 Fe III transport via ABC system periplasm
   ATP [cytosol] + H2O [cytosol] + Salmochelin-S4-Fe-III [periplasm] → ADP [cytosol] + H+ [cytosol] + Phosphate [cytosol] + Salmochelin-S4-Fe-III [cytosol]

24. Salmochelin S4 Fe III reduction Fe III unloading
   FADH2 + 2 Salmochelin-S4-Fe-III → FAD + 2 Fe2+ + 2 H+ + 2 Salmochelin-S4  (cytosol)

25. Salmochelin S4 transport secretion periplasm
   H+ [periplasm] + Salmochelin-S4 [periplasm] → H+ [cytosol] + Salmochelin-S4 [extracellular space]

26. Sulfate transport in via proton symport (periplasm to cytoplasm)
   H+ [periplasm] + Sulfate [periplasm] → H+ [cytosol] + Sulfate [cytosol]
   Genes: WP_045364342.1

27. Sulfate transport via ABC system (periplasm), EC 3.6.3.25
   ATP [cytosol] + H2O [cytosol] + Sulfate [periplasm] → ADP [cytosol] + H+ [cytosol] + Phosphate [cytosol] + Sulfate [cytosol]
   Genes: (WP_045365725.1 and WP_045365728.1 and WP_045365731.1) or (WP_045365552.1 and WP_045365555.1 and WP_045365558.1 and WP_045365560.1)

28. Thiosulfate transport via ABC system (periplasm), EC 3.6.3.25
   ATP [cytosol] + H2O [cytosol] + Thiosulfate [periplasm] → ADP [cytosol] + H+ [cytosol] + Phosphate [cytosol] + Thiosulfate [cytosol]
   Genes: WP_045365552.1 and WP_045365555.1 and WP_045365558.1 and WP_045365560.1

29. Zinc (Zn+2) transport out via proton antiport (periplasm)
   Zinc [cytosol] + H+ [periplasm] → H+ [cytosol] + Zinc [periplasm]
   Genes: WP_045364661.1 or WP_045370080.1

30. Cadmium (Cd+2) transport out via proton antiport (periplasm)
   Cadmium [cytosol] + H+ [periplasm] → H+ [cytosol] + Cadmium [periplasm]
   Genes: WP_045364661.1 or WP_045370080.1

31. Cadmium (+2) transport in via permease (no H+)
   Cadmium [periplasm] → Cadmium [cytosol]

32. Cobalt (Co+2) transport out via proton antiport (periplasm)
   Co2+ [cytosol] + H+ [periplasm] → H+ [cytosol] + Co2+ [periplasm]
   Genes: WP_045364661.1 or WP_045370080.1

33. Cobalt transport in via permease (no H+)
   Co2+ [periplasm] → Co2+ [cytosol]
   Genes: WP_052464592.1

34. Potassium transport in via proton symport (periplasm)
   H+ [periplasm] + Potassium [periplasm] → H+ [cytosol] + Potassium [cytosol]
   Genes: WP_082025559.1

35. Potassium transport out via proton antiport (periplasm)
   Potassium [cytosol] + H+ [periplasm] → H+ [cytosol] + Potassium [periplasm]
   Genes: WP_045364793.1 or WP_045366273.1 or WP_045368490.1

36. Nickle (Ni+2) transport out via proton antiport (periplasm)
   Nickel [cytosol] + H+ [periplasm] → H+ [cytosol] + Nickel [periplasm]
   Genes: WP_045364661.1 or WP_045370080.1

37. Nickel (+2) transport in via permease (no H+)
   Nickel [periplasm] → Nickel [cytosol]
   Genes: WP_052464592.1

38. Nitrite transport in via proton symport, reversible (periplasm)
   H+ [periplasm] + Nitrite [periplasm] ⇌ H+ [cytosol] + Nitrite [cytosol]
   Genes: WP_052464493.1

39. Nitrate transport in via nitrite antiport (periplasm)
   Nitrite [cytosol] + Nitrate [periplasm] → Nitrate [cytosol] + Nitrite [periplasm]
   Genes: WP_045365378.1

Subsystem: Inorganic Ion Transport and Metabolism